Inositol phosphate metabolism - Lodderomyces elongisporus
KEGG pathway lel00562
Organism: Lodderomyces elongisporus (Eukaryotes > Fungi > Ascomycetes > Pichiomycetes)
Projected from a reference pathway through KEGG orthologs, so not all of it need apply to this organism.
Class: Metabolism > Carbohydrate metabolism

[Inositol phosphate metabolism, PI=> PIP2 => Ins(1,4,5)P3 => Ins(1,3,4,5)P4 (module M00130, partly present)]
1. 1-Phosphatidyl-D-myo-inositol => 1-Phosphatidyl-1D-myo-inositol 4-phosphate. ATP + 1-Phosphatidyl-D-myo-inositol <=> ADP + 1-Phosphatidyl-1D-myo-inositol 4-phosphate (R03361, EC 2.7.1.67). Catalysed by phosphatidylinositol 4-kinase A: STT4 (PVL30_002799); phosphatidylinositol 4-kinase B: PIK1 (PVL30_004580).
2. 1-Phosphatidyl-1D-myo-inositol 4-phosphate => 1-Phosphatidyl-D-myo-inositol 4,5-bisphosphate. ATP + 1-Phosphatidyl-1D-myo-inositol 4-phosphate <=> ADP + 1-Phosphatidyl-D-myo-inositol 4,5-bisphosphate (R03469, EC 2.7.1.68). Catalysed by 1-phosphatidylinositol-4-phosphate 5-kinase: MSS4 (PVL30_002044).
3. 1-Phosphatidyl-D-myo-inositol 4,5-bisphosphate => D-myo-Inositol 1,4,5-trisphosphate. 1-Phosphatidyl-D-myo-inositol 4,5-bisphosphate + H2O <=> D-myo-Inositol 1,4,5-trisphosphate + 1,2-Diacyl-sn-glycerol (R03435, EC 3.1.4.11). Catalysed by phosphatidylinositol phospholipase C, delta: PLC1 (PVL30_005266).
4. D-myo-Inositol 1,4,5-trisphosphate => 1D-myo-Inositol 1,3,4,5-tetrakisphosphate. Reaction R03433. No gene is listed for this step.

[Further reactions]
1D-myo-Inositol 1,3,4,6-tetrakisphosphate => 1D-myo-Inositol 1,3,4,5,6-pentakisphosphate. ATP + 1D-myo-Inositol 1,3,4,6-tetrakisphosphate <=> ADP + 1D-myo-Inositol 1,3,4,5,6-pentakisphosphate (R03478, EC 2.7.1.140). Catalysed by inositol-polyphosphate multikinase: PVL30_003349.
1-Phosphatidyl-D-myo-inositol => Inositol 1-phosphate. 1-Phosphatidyl-D-myo-inositol + H2O <=> Inositol 1-phosphate + 1,2-Diacyl-sn-glycerol (R03332, EC 3.1.4.11, 4.6.1.13). Catalysed by 1-phosphatidylinositol phosphodiesterase: PVL30_001269; phosphatidylinositol phospholipase C, delta: PLC1.
3-Oxopropanoate => Acetyl-CoA. 3-Oxopropanoate + CoA + NAD+ <=> Acetyl-CoA + CO2 + NADH + H+ (R00705, EC 1.2.1.18, 1.2.1.27). Catalysed by malonate-semialdehyde dehydrogenase (acetylating) / methylmalonate-semialdehyde dehydrogenase: ALD6 (PVL30_004376).
3-Oxopropanoate => Acetyl-CoA. 3-Oxopropanoate + CoA + NADP+ <=> Acetyl-CoA + CO2 + NADPH + H+ (R00706, EC 1.2.1.18). Catalysed by malonate-semialdehyde dehydrogenase (acetylating) / methylmalonate-semialdehyde dehydrogenase: ALD6.
Glycerone phosphate => D-Glyceraldehyde 3-phosphate. D-Glyceraldehyde 3-phosphate <=> Glycerone phosphate (R01015, EC 5.3.1.1). Catalysed by triosephosphate isomerase (TIM): TPI1 (PVL30_003767).
myo-Inositol => D-Glucuronate. myo-Inositol + Oxygen <=> D-Glucuronate + H2O (R01184, EC 1.13.99.1). Catalysed by inositol oxygenase: PVL30_004737.
myo-Inositol => 1-Phosphatidyl-D-myo-inositol. CDP-diacylglycerol + myo-Inositol <=> CMP + 1-Phosphatidyl-D-myo-inositol (R01802, EC 2.7.8.11). Catalysed by CDP-diacylglycerol--inositol 3-phosphatidyltransferase: pis1 (PVL30_004446).
1-Phosphatidyl-D-myo-inositol => 1-Phosphatidyl-1D-myo-inositol 3-phosphate. ATP + 1-Phosphatidyl-D-myo-inositol <=> ADP + 1-Phosphatidyl-1D-myo-inositol 3-phosphate (R03362, EC 2.7.1.137). Catalysed by phosphatidylinositol 3-kinase: VPS34 (PVL30_000588).
1-Phosphatidyl-1D-myo-inositol 3-phosphate => 1-Phosphatidyl-D-myo-inositol. 1-Phosphatidyl-1D-myo-inositol 3-phosphate + H2O <=> 1-Phosphatidyl-D-myo-inositol + Orthophosphate (R03363, EC 3.1.3.67). Catalysed by phosphatidylinositol-3,4,5-trisphosphate 3-phosphatase and dual-specificity protein phosphatase PTEN: TEP1 (PVL30_005248).
Phosphatidylinositol-3,4,5-trisphosphate => 1-Phosphatidyl-D-myo-inositol 4,5-bisphosphate. Phosphatidylinositol-3,4,5-trisphosphate + H2O <=> 1-Phosphatidyl-D-myo-inositol 4,5-bisphosphate + Orthophosphate (R04513, EC 3.1.3.67). Catalysed by phosphatidylinositol-3,4,5-trisphosphate 3-phosphatase and dual-specificity protein phosphatase PTEN: TEP1.
1-Phosphatidyl-D-myo-inositol 4,5-bisphosphate => 1-Phosphatidyl-1D-myo-inositol 4-phosphate. 1-Phosphatidyl-D-myo-inositol 4,5-bisphosphate + H2O <=> 1-Phosphatidyl-1D-myo-inositol 4-phosphate + Orthophosphate (R04404, EC 3.1.3.36). Catalysed by synaptojanin: INP51 (PVL30_003374), syj1 (PVL30_005268).
1-Phosphatidyl-1D-myo-inositol 3-phosphate => 1-Phosphatidyl-1D-myo-inositol 3,5-bisphosphate. ATP + 1-Phosphatidyl-1D-myo-inositol 3-phosphate <=> ADP + 1-Phosphatidyl-1D-myo-inositol 3,5-bisphosphate (R05802, EC 2.7.1.150). Catalysed by 1-phosphatidylinositol-3-phosphate 5-kinase: MDM12_1 (PVL30_001086).
Phosphatidylinositol-3,4,5-trisphosphate => 1-Phosphatidyl-1D-myo-inositol 3,4-bisphosphate. Phosphatidylinositol-3,4,5-trisphosphate + H2O <=> 1-Phosphatidyl-1D-myo-inositol 3,4-bisphosphate + Orthophosphate (R09827, EC 3.1.3.36). Catalysed by synaptojanin: INP51, syj1.
1-Phosphatidyl-1D-myo-inositol 4-phosphate => 1-Phosphatidyl-D-myo-inositol. 1-Phosphatidyl-1D-myo-inositol 4-phosphate + H2O <=> 1-Phosphatidyl-D-myo-inositol + Orthophosphate (R11680, EC 3.1.3.-). Catalysed by phosphatidylinositol 4-phosphatase: SAC1 (PVL30_000350).
D-myo-Inositol 1,4,5-trisphosphate => 1D-myo-Inositol 1,4,5,6-tetrakisphosphate. ATP + D-myo-Inositol 1,4,5-trisphosphate <=> ADP + 1D-myo-Inositol 1,4,5,6-tetrakisphosphate (R05800, EC 2.7.1.151). Catalysed by inositol-polyphosphate multikinase: PVL30_003349.
1D-myo-Inositol 1,4,5,6-tetrakisphosphate => 1D-myo-Inositol 1,3,4,5,6-pentakisphosphate. ATP + 1D-myo-Inositol 1,4,5,6-tetrakisphosphate <=> ADP + 1D-myo-Inositol 1,3,4,5,6-pentakisphosphate (R05801, EC 2.7.1.151). Catalysed by inositol-polyphosphate multikinase: PVL30_003349.
Phytic acid => 1-Diphosinositol pentakisphosphate. ATP + Phytic acid <=> ADP + 1-Diphosinositol pentakisphosphate (R05799, EC 2.7.4.24). Catalysed by inositol-hexakisphosphate/diphosphoinositol-pentakisphosphate 1-kinase: VIP1 (PVL30_004680).
1-Diphosinositol pentakisphosphate => 1D-myo-Inositol 1,5-bis(diphosphate) 2,3,4,6-tetrakisphosphate. ATP + 1-Diphosinositol pentakisphosphate <=> ADP + 1D-myo-Inositol 1,5-bis(diphosphate) 2,3,4,6-tetrakisphosphate (R10548, EC 2.7.4.21). Catalysed by inositol-hexakisphosphate 5-kinase: KCS1 (PVL30_002948).
Phytic acid => 5-PP-InsP5. ATP + Phytic acid <=> ADP + 5-PP-InsP5 (R09087, EC 2.7.4.21). Catalysed by inositol-hexakisphosphate 5-kinase: KCS1.
5-PP-InsP5 => 1D-myo-Inositol 1,5-bis(diphosphate) 2,3,4,6-tetrakisphosphate. ATP + 5-PP-InsP5 <=> ADP + 1D-myo-Inositol 1,5-bis(diphosphate) 2,3,4,6-tetrakisphosphate (R08964, EC 2.7.4.24). Catalysed by inositol-hexakisphosphate/diphosphoinositol-pentakisphosphate 1-kinase: VIP1.
D-Glucose 6-phosphate <=> 1D-myo-Inositol 3-phosphate (R07324, EC 5.5.1.4). Catalysed by myo-inositol-1-phosphate synthase: INO1 (PVL30_002377).
